One subsystem of EMBL GEMs Herminiimonas arsenicoxydans, a genome-scale metabolic model of Herminiimonas arsenicoxydans: 6 reactions and 5 genes.
The model file names no subsystems; reactions are grouped by the subsystem or pathway that their identifiers have in BiGG, VMH, KEGG or MetaCyc, so a group may be only a fragment of its pathway.

1. Glutaminase, EC 6.3.5.5
   L-Glutamine + H2O → L-Glutamate + Ammonium  (periplasm)
   Genes: WP_011870619.1

2. Glutamine synthetase, EC 6.3.1.2
   ATP + L-Glutamate + Ammonium → ADP + L-Glutamine + H+ + Phosphate  (cytosol)
   Genes: WP_041322195.1

3. Glutaminase, EC 6.3.5.5
   L-Glutamine + H2O → L-Glutamate + Ammonium  (cytosol)
   Genes: WP_011870619.1

4. Glutamate dehydrogenase  NAD, EC 1.4.1.4
   L-Glutamate + H2O + NAD+ → 2-Oxoglutarate + H+ + NADH + Ammonium  (cytosol)
   Genes: WP_011869951.1

5. Glutamate dehydrogenase (NADP), EC 1.4.1.4
   L-Glutamate + H2O + NADP+ ⇌ 2-Oxoglutarate + H+ + NADPH + Ammonium  (cytosol)
   Genes: WP_011869951.1

6. Glutamate synthase (NADPH), EC 1.4.1.13
   2-Oxoglutarate + L-Glutamine + H+ + NADPH → 2 L-Glutamate + NADP+  (cytosol)
   Genes: WP_011872445.1 and WP_011872446.1

Subsystem: Glutamate metabolism